Organism: Ophiocordyceps unilateralis. Proteins placed by automatic annotation (unreviewed entries).

Sub-pathway: nicotinate D-ribonucleotide from nicotinate
Step 1 of 1: nicotinate phosphoribosyltransferase (EC 6.3.4.21). Genes: XA68_11939 (A0A2A9PEA8)
  5-phospho-alpha-D-ribose 1-diphosphate + nicotinate + ATP + H2O = nicotinate beta-D-ribonucleotide + ADP + phosphate + diphosphate [RHEA:36163]

Sub-pathway: quinolinate from L-kynurenine
Step 2 of 3: kynureninase (EC 3.7.1.3). Genes: BNA5 (XA68_11498, A0A2A9PGS7)
  3-hydroxy-L-kynurenine + H2O = 3-hydroxyanthranilate + L-alanine + H(+) [RHEA:25143]
  L-kynurenine + H2O = anthranilate + L-alanine + H(+) [RHEA:16813]
Step 3 of 3: 3-hydroxyanthranilate 3,4-dioxygenase (EC 1.13.11.6). Genes: BNA1 (XA68_10641, A0A2A9PIB5)
  3-hydroxyanthranilate + O2 = (2Z,4Z)-2-amino-3-carboxymuconate 6-semialdehyde [RHEA:17953]

Sub-pathway: nicotinate D-ribonucleotide from quinolinate
Step 1 of 1: nicotinate-nucleotide diphosphorylase (carboxylating) (EC 2.4.2.19). Genes: XA68_14594 (A0A2A9PA17)
  nicotinate beta-D-ribonucleotide + CO2 + diphosphate = quinolinate + 5-phospho-alpha-D-ribose 1-diphosphate + 2 H(+) [RHEA:12733]

Sub-pathway: deamido-NAD(+) from nicotinate D-ribonucleotide
Step 1 of 1: nicotinate-nucleotide adenylyltransferase (EC 2.7.7.18); nicotinamide-nucleotide adenylyltransferase (EC 2.7.7.1). Genes: XA68_17577 (A0A2A9P4A4)
  nicotinate beta-D-ribonucleotide + ATP + H(+) = deamido-NAD(+) + diphosphate [RHEA:22860]
  beta-nicotinamide D-ribonucleotide + ATP + H(+) = diphosphate + NAD(+) [RHEA:21360]

Sub-pathway: NAD(+) from deamido-NAD(+) (L-Gln route)
Step 1 of 1: NAD(+) synthase (glutamine-hydrolyzing) (EC 6.3.5.1). Genes: XA68_10749 (A0A2A9P2H6)
  deamido-NAD(+) + L-glutamine + ATP + H2O = L-glutamate + AMP + diphosphate + NAD(+) + H(+) [RHEA:24384]

Pathway: NAD(+) biosynthesis (cofactor biosynthesis) in Ophiocordyceps unilateralis.
